# Biosynthesis of unsaturated fatty acids - Phasianus colchicus (Ring-necked pheasant)
KEGG pathway pcoc01040
Organism: Phasianus colchicus (Ring-necked pheasant) (Eukaryotes > Animals > Birds > Galliformes)
Derived from the reference map by orthology, which does not show that the pathway is active here.
Class: Metabolism > Lipid metabolism

## beta-Oxidation, peroxisome, VLCFA (module M00861, complete in this genome)
1) (6Z,9Z,12Z,15Z,18Z,21Z)-Tetracosahexaenoyl-CoA => (2E,6Z,9Z,12Z,15Z,18Z,21Z)-Tetracosaheptaenoyl-CoA. (6Z,9Z,12Z,15Z,18Z,21Z)-Tetracosahexaenoyl-CoA + Oxygen <=> (2E,6Z,9Z,12Z,15Z,18Z,21Z)-Tetracosaheptaenoyl-CoA + Hydrogen peroxide (R07934, EC 1.3.3.6). Catalysed by acyl-CoA oxidase: ACOX3 (116225770), ACOX1 (116232601).
2) (2E,6Z,9Z,12Z,15Z,18Z,21Z)-Tetracosaheptaenoyl-CoA => (3R,6Z,9Z,12Z,15Z,18Z,21Z)-3-Hydroxytetracosahexaenoyl-CoA. (3R,6Z,9Z,12Z,15Z,18Z,21Z)-3-Hydroxytetracosahexaenoyl-CoA <=> (2E,6Z,9Z,12Z,15Z,18Z,21Z)-Tetracosaheptaenoyl-CoA + H2O (R07935, EC 4.2.1.119). Catalysed by (3R)-3-hydroxyacyl-CoA dehydrogenase / 3a,7a,12a-trihydroxy-5b-cholest-24-enoyl-CoA hydratase / enoyl-CoA hydratase 2: HSD17B4 (116234067).
3) (3R,6Z,9Z,12Z,15Z,18Z,21Z)-3-Hydroxytetracosahexaenoyl-CoA => (6Z,9Z,12Z,15Z,18Z,21Z)-3-Oxotetracosahexaenoyl-CoA. (3R,6Z,9Z,12Z,15Z,18Z,21Z)-3-Hydroxytetracosahexaenoyl-CoA + NAD+ <=> (6Z,9Z,12Z,15Z,18Z,21Z)-3-Oxotetracosahexaenoyl-CoA + NADH + H+ (R07936, EC 1.1.1.-). Catalysed by (3R)-3-hydroxyacyl-CoA dehydrogenase / 3a,7a,12a-trihydroxy-5b-cholest-24-enoyl-CoA hydratase / enoyl-CoA hydratase 2: HSD17B4.
4) (6Z,9Z,12Z,15Z,18Z,21Z)-3-Oxotetracosahexaenoyl-CoA => (4Z,7Z,10Z,13Z,16Z,19Z)-Docosahexaenoyl-CoA. (4Z,7Z,10Z,13Z,16Z,19Z)-Docosahexaenoyl-CoA + Acetyl-CoA <=> CoA + (6Z,9Z,12Z,15Z,18Z,21Z)-3-Oxotetracosahexaenoyl-CoA (R07937, EC 2.3.1.16, 2.3.1.176). Catalysed by acetyl-CoA acyltransferase 1: ACAA1 (116238246); sterol carrier protein 2: SCP2 (116234866).
5) New starting compound: (6Z,9Z,12Z,15Z,18Z)-Tetracosapentaenoyl-CoA => (2E,6Z,9Z,12Z,15Z,18Z)-Tetracosahexaenoyl-CoA. (6Z,9Z,12Z,15Z,18Z)-Tetracosapentaenoyl-CoA + Oxygen <=> (2E,6Z,9Z,12Z,15Z,18Z)-Tetracosahexaenoyl-CoA + Hydrogen peroxide (R07950, EC 1.3.3.6). Catalysed by acyl-CoA oxidase: ACOX3, ACOX1.
6) (2E,6Z,9Z,12Z,15Z,18Z)-Tetracosahexaenoyl-CoA => (3R,6Z,9Z,12Z,15Z,18Z)-3-Hydroxytetracosapentaenoyl-CoA. (3R,6Z,9Z,12Z,15Z,18Z)-3-Hydroxytetracosapentaenoyl-CoA <=> (2E,6Z,9Z,12Z,15Z,18Z)-Tetracosahexaenoyl-CoA + H2O (R07951, EC 4.2.1.119). Catalysed by (3R)-3-hydroxyacyl-CoA dehydrogenase / 3a,7a,12a-trihydroxy-5b-cholest-24-enoyl-CoA hydratase / enoyl-CoA hydratase 2: HSD17B4.
7) (3R,6Z,9Z,12Z,15Z,18Z)-3-Hydroxytetracosapentaenoyl-CoA => (6Z,9Z,12Z,15Z,18Z)-3-Oxotetracosapentaenoyl-CoA. (3R,6Z,9Z,12Z,15Z,18Z)-3-Hydroxytetracosapentaenoyl-CoA + NAD+ <=> (6Z,9Z,12Z,15Z,18Z)-3-Oxotetracosapentaenoyl-CoA + NADH + H+ (R07952, EC 1.1.1.-). Catalysed by (3R)-3-hydroxyacyl-CoA dehydrogenase / 3a,7a,12a-trihydroxy-5b-cholest-24-enoyl-CoA hydratase / enoyl-CoA hydratase 2: HSD17B4.
8) (6Z,9Z,12Z,15Z,18Z)-3-Oxotetracosapentaenoyl-CoA => (4Z,7Z,10Z,13Z,16Z)-Docosapentaenoyl-CoA. (4Z,7Z,10Z,13Z,16Z)-Docosapentaenoyl-CoA + Acetyl-CoA <=> CoA + (6Z,9Z,12Z,15Z,18Z)-3-Oxotetracosapentaenoyl-CoA (R07953, EC 2.3.1.16, 2.3.1.176). Catalysed by acetyl-CoA acyltransferase 1: ACAA1; sterol carrier protein 2: SCP2.

## Further reactions
- (4Z,7Z,10Z,13Z,16Z,19Z)-Docosahexaenoyl-CoA => (4Z,7Z,10Z,13Z,16Z,19Z)-Docosahexaenoic acid. (4Z,7Z,10Z,13Z,16Z,19Z)-Docosahexaenoyl-CoA + H2O <=> CoA + (4Z,7Z,10Z,13Z,16Z,19Z)-Docosahexaenoic acid (R08180, EC 3.1.2.2). Catalysed by acyl-coenzyme A thioesterase 1/2/4: 116229212, 116229235, 116229240, 116229241.
- Palmitoyl-CoA => Hexadecanoic acid. Palmitoyl-CoA + H2O <=> CoA + Hexadecanoic acid (R01274, EC 3.1.2.2). Catalysed by acyl-coenzyme A thioesterase 1/2/4: 116229212, 116229235, 116229240, 116229241; acyl-coenzyme A thioesterase 7: ACOT7 (116242561).
- Palmitoyl-CoA => 3-Oxostearoyl-CoA + CO2 + CoA. Malonyl-CoA + Palmitoyl-CoA <=> 3-Oxostearoyl-CoA + CoA + CO2 (R07758, EC 2.3.1.199). Catalysed by elongation of very long chain fatty acids protein 6: ELOVL6 (116231266), ELOVL3 (116234491).
- 3-Oxostearoyl-CoA + NADPH + H+ => NADP+ + 3-Hydroxyoctadecanoyl-CoA. 3-Oxostearoyl-CoA + NADPH + H+ <=> 3-Hydroxyoctadecanoyl-CoA + NADP+ (R07759, EC 1.1.1.330). Catalysed by 17beta-estradiol 17-dehydrogenase / very-long-chain 3-oxoacyl-CoA reductase: HSD17B12 (116229126).
- 3-Hydroxyoctadecanoyl-CoA => (2E)-Octadecenoyl-CoA. 3-Hydroxyoctadecanoyl-CoA <=> (2E)-Octadecenoyl-CoA + H2O (R07760, EC 4.2.1.134). Catalysed by very-long-chain (3R)-3-hydroxyacyl-CoA dehydratase: HACD3 (116225463), HACD2 (116227381), HACD4 (116239787), HACD1 (116243251).
- NADPH + H+ + (2E)-Octadecenoyl-CoA => Stearoyl-CoA. (2E)-Octadecenoyl-CoA + NADPH + H+ <=> Stearoyl-CoA + NADP+ (R07761, EC 1.3.1.93). Catalysed by very-long-chain enoyl-CoA reductase: TECR (116238972), 116243504.
- Stearoyl-CoA => Oleoyl-CoA. Stearoyl-CoA + 2 Ferrocytochrome b5 + Oxygen + 2 H+ <=> Oleoyl-CoA + 2 Ferricytochrome b5 + 2 H2O (R02222, EC 1.14.19.1). Catalysed by stearoyl-CoA desaturase (Delta-9 desaturase): SCD5 (116231107), SCD (116234461).
- Oleoyl-CoA => (9Z)-Octadecenoic acid. Oleoyl-CoA + H2O <=> CoA + (9Z)-Octadecenoic acid (R08176, EC 3.1.2.2). Catalysed by acyl-coenzyme A thioesterase 1/2/4: 116229212, 116229235, 116229240, 116229241; acyl-coenzyme A thioesterase 7: ACOT7.
- Linoleoyl-CoA => gamma-Linolenoyl-CoA. Linoleoyl-CoA + 2 Ferrocytochrome b5 + Oxygen + 2 H+ <=> gamma-Linolenoyl-CoA + 2 Ferricytochrome b5 + 2 H2O (R03814, EC 1.14.19.3). Catalysed by acyl-CoA 6-desaturase (Delta-6 desaturase): FADS2 (116239008).
- gamma-Linolenoyl-CoA => (6Z,9Z,12Z)-Octadecatrienoic acid. gamma-Linolenoyl-CoA + H2O <=> CoA + (6Z,9Z,12Z)-Octadecatrienoic acid (R08181, EC 3.1.2.2). Catalysed by acyl-coenzyme A thioesterase 1/2/4: 116229212, 116229235, 116229240, 116229241; acyl-coenzyme A thioesterase 7: ACOT7.
- Linoleoyl-CoA => Linoleate. Linoleoyl-CoA + H2O <=> CoA + Linoleate (R08177, EC 3.1.2.2). Catalysed by acyl-coenzyme A thioesterase 1/2/4: 116229212, 116229235, 116229240, 116229241; acyl-coenzyme A thioesterase 7: ACOT7.
- (9Z,12Z,15Z)-Octadecatrienoyl-CoA => (6Z,9Z,12Z,15Z)-Octadecatetraenoyl-CoA. (9Z,12Z,15Z)-Octadecatrienoyl-CoA + 2 Ferrocytochrome b5 + Oxygen + 2 H+ <=> (6Z,9Z,12Z,15Z)-Octadecatetraenoyl-CoA + 2 Ferricytochrome b5 + 2 H2O (R07933, EC 1.14.19.3). Catalysed by acyl-CoA 6-desaturase (Delta-6 desaturase): FADS2.
- (9Z,12Z,15Z)-Octadecatrienoyl-CoA => (9Z,12Z,15Z)-Octadecatrienoic acid. (9Z,12Z,15Z)-Octadecatrienoyl-CoA + H2O <=> CoA + (9Z,12Z,15Z)-Octadecatrienoic acid (R08178, EC 3.1.2.2). Catalysed by acyl-coenzyme A thioesterase 1/2/4: 116229212, 116229235, 116229240, 116229241; acyl-coenzyme A thioesterase 7: ACOT7.
- Oleoyl-CoA => (6Z,9Z)-Octadecadienoyl-CoA. Oleoyl-CoA + 2 Ferrocytochrome b5 + Oxygen + 2 H+ <=> (6Z,9Z)-Octadecadienoyl-CoA + 2 Ferricytochrome b5 + 2 H2O (R12167, EC 1.14.19.3). Catalysed by acyl-CoA 6-desaturase (Delta-6 desaturase): FADS2.
- Stearoyl-CoA => Octadecanoic acid. Stearoyl-CoA + H2O <=> CoA + Octadecanoic acid (R08174, EC 3.1.2.2). Catalysed by acyl-coenzyme A thioesterase 1/2/4: 116229212, 116229235, 116229240, 116229241; acyl-coenzyme A thioesterase 7: ACOT7.
- Eicosanoyl-CoA => Icosanoic acid. Eicosanoyl-CoA + H2O <=> CoA + Icosanoic acid (R08175, EC 3.1.2.2). Catalysed by acyl-coenzyme A thioesterase 1/2/4: 116229212, 116229235, 116229240, 116229241.
- (9Z,12Z,15Z,18Z,21Z)-Tetracosapentaenoyl-CoA => (6Z,9Z,12Z,15Z,18Z,21Z)-Tetracosahexaenoyl-CoA. (9Z,12Z,15Z,18Z,21Z)-Tetracosapentaenoyl-CoA + 2 Ferrocytochrome b5 + Oxygen + 2 H+ <=> (6Z,9Z,12Z,15Z,18Z,21Z)-Tetracosahexaenoyl-CoA + 2 Ferricytochrome b5 + 2 H2O (R11110, EC 1.14.19.3). Catalysed by acyl-CoA 6-desaturase (Delta-6 desaturase): FADS2.
- (9Z,12Z,15Z,18Z)-Tetracosatetraenoyl-CoA => (6Z,9Z,12Z,15Z,18Z)-Tetracosapentaenoyl-CoA. (9Z,12Z,15Z,18Z)-Tetracosatetraenoyl-CoA + 2 Ferrocytochrome b5 + Oxygen + 2 H+ <=> (6Z,9Z,12Z,15Z,18Z)-Tetracosapentaenoyl-CoA + 2 Ferricytochrome b5 + 2 H2O (R11111, EC 1.14.19.3). Catalysed by acyl-CoA 6-desaturase (Delta-6 desaturase): FADS2.
- Icosenoyl-CoA => (8Z,11Z)-Icosadienoyl-CoA. Icosenoyl-CoA + 2 Ferrocytochrome b5 + Oxygen + 2 H+ <=> (8Z,11Z)-Icosadienoyl-CoA + 2 Ferricytochrome b5 + 2 H2O (R12168, EC 1.14.19.3). Catalysed by acyl-CoA 6-desaturase (Delta-6 desaturase): FADS2.
- (8Z,11Z)-Icosadienoyl-CoA => (5Z,8Z,11Z)-Icosatrienoyl-CoA. (8Z,11Z)-Icosadienoyl-CoA + 2 Ferrocytochrome b5 + Oxygen + 2 H+ <=> (5Z,8Z,11Z)-Icosatrienoyl-CoA + 2 Ferricytochrome b5 + 2 H2O (R12169, EC 1.14.19.44). Catalysed by acyl-CoA (8-3)-desaturase (Delta-5 desaturase): 116239003, 116239007, 116239016.
- (11Z,14Z,17Z)-Icosatrienoyl-CoA => (8Z,11Z,14Z,17Z)-Icosatetraenoyl-CoA. (11Z,14Z,17Z)-Icosatrienoyl-CoA + 2 Ferrocytochrome b5 + Oxygen + 2 H+ <=> (8Z,11Z,14Z,17Z)-Icosatetraenoyl-CoA + 2 Ferricytochrome b5 + 2 H2O (R12170, EC 1.14.19.3). Catalysed by acyl-CoA 6-desaturase (Delta-6 desaturase): FADS2.
- (8Z,11Z,14Z,17Z)-Icosatetraenoyl-CoA => (5Z,8Z,11Z,14Z,17Z)-Icosapentaenoyl-CoA. (8Z,11Z,14Z,17Z)-Icosatetraenoyl-CoA + 2 Ferrocytochrome b5 + Oxygen + 2 H+ <=> (5Z,8Z,11Z,14Z,17Z)-Icosapentaenoyl-CoA + 2 Ferricytochrome b5 + 2 H2O (R11060, EC 1.14.19.44). Catalysed by acyl-CoA (8-3)-desaturase (Delta-5 desaturase): 116239003, 116239007, 116239016.
- (5Z,8Z,11Z,14Z,17Z)-Icosapentaenoyl-CoA => (5Z,8Z,11Z,14Z,17Z)-Icosapentaenoic acid. (5Z,8Z,11Z,14Z,17Z)-Icosapentaenoyl-CoA + H2O <=> CoA + (5Z,8Z,11Z,14Z,17Z)-Icosapentaenoic acid (R08179, EC 3.1.2.2). Catalysed by acyl-coenzyme A thioesterase 1/2/4: 116229212, 116229235, 116229240, 116229241.
- (11Z,14Z)-Icosadienoyl-CoA => 8,11,14-Eicosatrienoyl-CoA. (11Z,14Z)-Icosadienoyl-CoA + 2 Ferrocytochrome b5 + Oxygen + 2 H+ <=> 8,11,14-Eicosatrienoyl-CoA + 2 Ferricytochrome b5 + 2 H2O (R12171, EC 1.14.19.3). Catalysed by acyl-CoA 6-desaturase (Delta-6 desaturase): FADS2.
- 8,11,14-Eicosatrienoyl-CoA => Dihomo-gamma-linolenate. 8,11,14-Eicosatrienoyl-CoA + H2O <=> CoA + Dihomo-gamma-linolenate (R08182, EC 3.1.2.2). Catalysed by acyl-coenzyme A thioesterase 1/2/4: 116229212, 116229235, 116229240, 116229241.
- 8,11,14-Eicosatrienoyl-CoA => Arachidonyl-CoA. 8,11,14-Eicosatrienoyl-CoA + 2 Ferrocytochrome b5 + Oxygen + 2 H+ <=> Arachidonyl-CoA + 2 Ferricytochrome b5 + 2 H2O (R11059, EC 1.14.19.44). Catalysed by acyl-CoA (8-3)-desaturase (Delta-5 desaturase): 116239003, 116239007, 116239016.
- Arachidonyl-CoA => Arachidonate. Arachidonyl-CoA + H2O <=> CoA + Arachidonate (R08183, EC 3.1.2.2). Catalysed by acyl-coenzyme A thioesterase 1/2/4: 116229212, 116229235, 116229240, 116229241.
- Palmitoyl-CoA => Sapienoyl-CoA. Palmitoyl-CoA + 2 Ferrocytochrome b5 + Oxygen + 2 H+ <=> Sapienoyl-CoA + 2 Ferricytochrome b5 + 2 H2O (R12172, EC 1.14.19.3). Catalysed by acyl-CoA 6-desaturase (Delta-6 desaturase): FADS2.
- Palmitoyl-CoA => Palmitoleoyl-CoA. Palmitoyl-CoA + 2 Ferrocytochrome b5 + Oxygen + 2 H+ <=> Palmitoleoyl-CoA + 2 Ferricytochrome b5 + 2 H2O (R12173, EC 1.14.19.1). Catalysed by stearoyl-CoA desaturase (Delta-9 desaturase): SCD5, SCD.

## Other genes on the map
- ELOVL1 (116233752): elongation of very long chain fatty acids protein 1 [K10247; EC 2.3.1.199]
- ELOVL2 (116226514): elongation of very long chain fatty acids protein 2 [K10205; EC 2.3.1.199]
- ELOVL4 (116240605): elongation of very long chain fatty acids protein 4 isoform X1 [K10249; EC 2.3.1.199]
- ELOVL5 (116240744): elongation of very long chain fatty acids protein 5 isoform X1 [K10244; EC 2.3.1.199]
- ELOVL7 (116236678): elongation of very long chain fatty acids protein 7 [K10250; EC 2.3.1.199]
- 116242919: acyl-coenzyme A amino acid N-acyltransferase 2-like [K00659; EC 2.3.1.65, 3.1.2.27, 3.1.2.2]

## Modules complete in this genome
- Fatty acid elongation in endoplasmic reticulum (M00415)
- beta-Oxidation, peroxisome, VLCFA (M00861)
